A KEGG organism pathway
Organism: Rasiella rasia (Prokaryotes > Bacteria > Bacteroidota > Rasiella)
The steps and any description are KEGG's general ones. This genome's genes are matched to them by orthology.
Only part of this genome's gene assignments is listed here.

## Reactions
* L-Alanine <=> D-Alanine (R00401, EC 5.1.1.1). Catalysed by alanine racemase: alr (G5B37_09780).
* D-Alanine => D-Alanyl-D-alanine. ATP + 2 D-Alanine <=> ADP + Orthophosphate + D-Alanyl-D-alanine (R01150, EC 6.3.2.4). Catalysed by D-alanine-D-alanine ligase: G5B37_06090.
* D-Glutamate => UDP-N-acetylmuramoyl-L-alanyl-D-glutamate. ATP + UDP-N-acetylmuramoyl-L-alanine + D-Glutamate <=> ADP + Orthophosphate + UDP-N-acetylmuramoyl-L-alanyl-D-glutamate (R02783, EC 6.3.2.9). Catalysed by UDP-N-acetylmuramoylalanine--D-glutamate ligase: murD (G5B37_12715).
* L-Glutamate <=> D-Glutamate (R00260, EC 5.1.1.3). Catalysed by glutamate racemase: murI (G5B37_11575).
* meso-2,6-Diaminoheptanedioate => L-Lysine. meso-2,6-Diaminoheptanedioate <=> L-Lysine + CO2 (R00451, EC 4.1.1.20). Catalysed by diaminopimelate decarboxylase: lysA (G5B37_04970).

Name of this pathway: D-Amino acid metabolism - Rasiella rasia
KEGG pathway mgel00470
Class: Metabolism > Metabolism of other amino acids
